Pectin degradation in Aliirhizobium smilacinae

Class: Glycan metabolism. Proteins placed by automatic annotation (unreviewed entries).

Sub-pathway: 2-dehydro-3-deoxy-D-gluconate from pectin
Step 4 of 5: 5-dehydro-4-deoxy-D-glucuronate isomerase (EC 5.3.1.17). Genes: kduI (FHP24_22325, A0A5C4XD17), kduI (FHP24_12280, A0A5C4XJG2)
  5-dehydro-4-deoxy-D-glucuronate = 3-deoxy-D-glycero-2,5-hexodiulosonate [RHEA:23896]
